Organism: Elaeis guineensis
Source: OilpalmCyc enzyme list, placed on PMN pathways by enzyme name (computationally predicted pathway/genome database)

Steps:
1. L-threonine => (Z)-2-aminobutenoate + H2O
   enzyme: threonine deaminase, encoded by p5.00_sc00027_p0071
2. (Z)-2-aminobutenoate => 2-iminobutanoate (spontaneous)
3. 2-iminobutanoate + H2O => 2-oxobutanoate + ammonium (EC 3.5.99.10; spontaneous)
   follows step 1
4. H+ + pyruvate + 2-oxobutanoate => (S)-2-aceto-2-hydroxybutanoate + CO2 (EC 2.2.1.6)
   no enzyme is linked to this step in the database
   follows step 1
5. H+ + (S)-2-aceto-2-hydroxybutanoate + NADPH => (R)-2,3-dihydroxy-3-methylpentanoate + NADP+ (EC 1.1.1.86)
   no enzyme is linked to this step in the database
6. (R)-2,3-dihydroxy-3-methylpentanoate => (3S)-3-methyl-2-oxopentanoate + H2O (EC 4.2.1.9)
   no enzyme is linked to this step in the database
7. L-glutamate + (3S)-3-methyl-2-oxopentanoate => L-isoleucine + 2-oxoglutarate (EC 2.6.1.42)
   no enzyme is linked to this step in the database

Genes (1): p5.00_sc00027_p0071

Pathway name: L-isoleucine biosynthesis I (from threonine)

Identifier: ILEUSYN-PWY
Pathway class: L-isoleucine Biosynthesis
Part of: superpathway of branched chain amino acid biosynthesis; superpathway of L-isoleucine biosynthesis I; superpathway of isoleucine and valine biosynthesis
Linked pathways: L-threonine -> L-threonine biosynthesis
Evidence in the reference record: experimental

Summary (from the reference record of this pathway):
All three branched-chain amino acids, leucine, isoleucine and valine, are essential amino acids, which human and animals must obtain from their diet. The biosynthesis pathways in plants are largely inferred from microbial pathways. Valine and leucine are both derived from pyruvate. Their biosynthesis shares the same initial steps. On the other hand, isoleucine is derived from threonine. However, the isoleucine biosynthesis pathway is almost parallel to valine biosynthesis, except for its first step which involves a threonine deaminase. These two pathways share four common enzymes, each enzyme has dual substrate specificity. Many steps in the branched-chain amino acid biosynthesis pathways are commercially significant targets for herbicides. They include threonine deaminase, acetolactate synthase, and ketol-acid reductoisomerase. This pathway occurs in plastids.
